Organism: Cenchrus purpureus
Source: MapMan bin assignment (PLAZA 5.0)

Genes assigned to this bin (4):
GWHGAORA056050, GWHGAORA064305, GWHGAORA056036, GWHGAORA016737

MapMan bin: RNA biosynthesis > RNA polymerase II-dependent transcription > transcription co-activation > TAF module shared with SAGA/TFIId complexes > component TAF6
Identifier: 15.3.4.1.2
Parent bin: RNA biosynthesis > RNA polymerase II-dependent transcription > transcription co-activation > TAF module shared with SAGA/TFIId complexes
